One subsystem of Path2Models BMID000000141562, a genome-scale metabolic model of Burkholderia sp. (strain CCGE1003): 1 reaction and 3 genes.
The model assigns no subsystems; reactions are grouped by the KEGG pathway of their KEGG reaction, so a group may be only a fragment of its pathway. Arrows are two-way because the pipeline did not curate directions.

reaction | equation | compartment | EC | gene rule | PMID
dTDPglucose 4,6-hydro-lyase | H2O + dTDP-4-dehydro-6-deoxy-alpha-D-glucose <-> dTDP-alpha-D-glucose | intracellular | 4.2.1.46 | BC1003_0747 or BC1003_4066 or MetaCyc_GBXV_752_MONOMER | -

Genes: BC1003_0747, BC1003_4066, MetaCyc_GBXV_752_MONOMER

Subsystem: Biosynthesis of vancomycin group antibiotics